Lipoprotein biosynthesis (diacylglyceryl transfer) in Ectothiorhodospira marina

Class: Protein modification. Proteins placed by automatic annotation (unreviewed entries).

Member: phosphatidylglycerol--prolipoprotein diacylglyceryl transferase (EC 2.5.1.145). Genes: lgt (SAMN05444515_107111, A0A1H7LEI4)
  L-cysteinyl-[prolipoprotein] + a 1,2-diacyl-sn-glycero-3-phospho-(1'-sn-glycerol) = an S-1,2-diacyl-sn-glyceryl-L-cysteinyl-[prolipoprotein] + sn-glycerol 1-phosphate + H(+) [RHEA:56712]
